Phosphatidylethanolamine biosynthesis in Chryseobacterium taklimakanense

Class: Phospholipid metabolism. Proteins placed by automatic annotation (unreviewed entries).

Sub-pathway: phosphatidylethanolamine from CDP-diacylglycerol
Step 2 of 2: phosphatidylserine decarboxylase (EC 4.1.1.65). Genes: psd (SAMEA4412677_01723, A0A239XKX9)
  a 1,2-diacyl-sn-glycero-3-phospho-L-serine + H(+) = a 1,2-diacyl-sn-glycero-3-phosphoethanolamine + CO2 [RHEA:20828]
